Lanosterol biosynthesis in Chloropicon primus

Class: Terpene metabolism. Proteins placed by automatic annotation (unreviewed entries).

Sub-pathway: lanosterol from farnesyl diphosphate
Step 2 of 3: squalene monooxygenase (EC 1.14.14.17). Genes: A3770_09p53560 (A0A5B8MQ66)
  squalene + reduced [NADPH--hemoprotein reductase] + O2 = (S)-2,3-epoxysqualene + oxidized [NADPH--hemoprotein reductase] + H2O + H(+) [RHEA:25282]
